Fatty acid biosynthesis in Micromonospora deserti

Class: Lipid metabolism. Proteins placed by automatic annotation (unreviewed entries).

Member: beta-ketoacyl-[acyl-carrier-protein] synthase III (EC 2.3.1.180). Genes: fabH (C1I99_10215, A0A2W2D8C3)
  malonyl-[ACP] + acetyl-CoA + H(+) = 3-oxobutanoyl-[ACP] + CO2 + CoA [RHEA:12080]
Member: beta-ketoacyl-[acyl-carrier-protein] synthase I (EC 2.3.1.41); beta-ketoacyl-[acyl-carrier-protein] synthase II (EC 2.3.1.179). Genes: fabF (C1I99_10205, A0A2W2DSG8)
  a fatty acyl-[ACP] + malonyl-[ACP] + H(+) = a 3-oxoacyl-[ACP] + holo-[ACP] + CO2 [RHEA:22836]
  (9Z)-hexadecenoyl-[ACP] + malonyl-[ACP] + H(+) = 3-oxo-(11Z)-octadecenoyl-[ACP] + holo-[ACP] + CO2 [RHEA:55040]
Other members. Genes: C1I99_21415 (A0A2W2C4K5), acpP (C1I99_10210, A0A2W2DK15)
